A KEGG organism pathway
Organism: Mycobacterium shottsii (Prokaryotes > Bacteria > Actinomycetota > Mycobacterium)
Derived from the reference map by orthology, which does not show that the pathway is active here.

[Reactions]
  Perillyl aldehyde => Perillic acid. Perillyl aldehyde + H2O + NAD+ <=> Perillic acid + NADH + H+ (R06366, EC 1.2.1.3). Catalysed by aldehyde dehydrogenase (NAD+): aldA_1 (MSHO_03780), MSHO_14110, aldA_2 (MSHO_15140), MSHO_17430, MSHO_18660, MSHO_38480, MSHO_42940.
  (R)-Limonene => Limonene-1,2-epoxide. (R)-Limonene + NADH + Oxygen + H+ <=> Limonene-1,2-epoxide + NAD+ + H2O (R06398, EC 1.14.13.107). Catalysed by limonene 1,2-monooxygenase: MSHO_06160, MSHO_42350.
  Limonene-1,2-epoxide => Limonene-1,2-diol. Limonene-1,2-epoxide + H2O <=> Limonene-1,2-diol (R05784, EC 3.3.2.8). Catalysed by limonene-1,2-epoxide hydrolase: MSHO_52150.
  (S)-Limonene => (4S)-Limonene-1,2-epoxide. (S)-Limonene + NADH + H+ + Oxygen <=> (4S)-Limonene-1,2-epoxide + NAD+ + H2O (R09385, EC 1.14.13.107). Catalysed by limonene 1,2-monooxygenase: MSHO_06160, MSHO_42350.
  (4S)-Limonene-1,2-epoxide => (1R,2R,4S)-Limonene-1,2-diol. (4S)-Limonene-1,2-epoxide + H2O <=> (1R,2R,4S)-Limonene-1,2-diol (R09387, EC 3.3.2.8). Catalysed by limonene-1,2-epoxide hydrolase: MSHO_52150.
  (S)-Limonene => (4S)-Limonene-1,2-epoxide. (S)-Limonene + NADPH + Oxygen + H+ <=> (4S)-Limonene-1,2-epoxide + NADP+ + H2O (R09389, EC 1.14.13.107). Catalysed by limonene 1,2-monooxygenase: MSHO_06160, MSHO_42350.
  (R)-Limonene => Limonene-1,2-epoxide. (R)-Limonene + NADPH + Oxygen + H+ <=> Limonene-1,2-epoxide + NADP+ + H2O (R09393, EC 1.14.13.107). Catalysed by limonene 1,2-monooxygenase: MSHO_06160, MSHO_42350.

[Compounds on the reference map, across all species]
(S)-Limonene; (-)-trans-Carveol; (-)-Carvone; (-)-Perillyl alcohol; Perillyl aldehyde; (R)-Limonene; Limonene-1,2-epoxide; Limonene-1,2-diol; (+)-(S)-Carvone; (4R,6R)-cis-Carveol; (1R,2R,4R)-Dihydrocarveol; (1R,2S,4R)-Neo-dihydrocarveol; (1R,4R)-Dihydrocarvone; (1S,2S,4R)-Iso-dihydrocarveol; (1S,2R,4R)-Neoiso-dihydrocarveol; (1S,4R)-Iso-dihydrocarvone; (4R,7R)-4-Isopropenyl-7-methyl-2-oxo-oxepanone; (3S,6R)-6-Isopropenyl-3-methyl-2-oxo-oxepanone; (3R)-6-Hydroxy-3-isopropenyl-heptanoate; (3R)-3-Isopropenyl-6-oxoheptanoate; (5R)-6-Hydroxy-5-isopropenyl-2-methylhexanoate; (3R)-3-Isopropenyl-6-oxoheptanoyl-CoA; (4S,6S)-cis-Carveol; (+)-trans-Carveol; (1R,2S,4S)-Neoiso-dihydrocarveol; (1R,2R,4S)-Iso-dihydrocarveol; (1R,4S)-Iso-dihydrocarvone; (1S,2S,4S)-Dihydrocarveol; (4S,7R)-4-Isopropenyl-7-methyl-2-oxo-oxepanone; (1S,4S)-Dihydrocarvone; (1S,2R,4S)-Neo-dihydrocarveol; (3S)-6-Hydroxy-3-isopropenyl-heptanoate; (3S,6S)-6-Isopropenyl-3-methyl-2-oxo-oxepanone; (3S)-3-Isopropenyl-6-oxoheptanoate; (5S)-6-Hydroxy-5-isopropenyl-2-methylhexanoate; (3S)-3-Isopropenyl-6-oxoheptanoyl-CoA; Perillic acid; Perillyl-CoA; 2-Hydroxy-4-isopropenylcyclohexane-1-carboxyl-CoA; 4-Isopropenyl-2-oxy-cyclohexanecarboxyl-CoA; 3-Isopropenylpimelyl-CoA; (1S,4R)-1-Hydroxy-2-oxolimonene; (4R)-7-Hydroxy-4-isopropenyl-7-methyl-2-oxo-oxepanone; (4S)-Limonene-1,2-epoxide; (1R,2R,4S)-Limonene-1,2-diol; (1R,4S)-1-Hydroxy-2-oxolimonene; (4S)-7-Hydroxy-4-isopropenyl-7-methyl-2-oxo-oxepanone

This pathway is Limonene and pinene degradation - Mycobacterium shottsii.
KEGG pathway msho00903
Class: Metabolism > Metabolism of terpenoids and polyketides
